Gut microbiome atlas model msp_1858: Reactions with no subsystem (part 2 of 2)
Organism: unclassified Clostridiales 2 (metagenomic species pangenome msp_1858)
320 reactions.

reaction | equation | compartment | EC | gene rule | PMID
rxn05251: FACOAL170(anteiso) | ATP + CoA + H+ + fa12 → PPi + AMP + fa12coa | cytosol | 6.2.1.3 | - | -
rxn05252: FACOAL170(ISO) | ATP + CoA + H+ + fa11 → PPi + AMP + fa11coa | cytosol | 6.2.1.3 | - | -
rxn05733: cysteine synthase (Thiosulfate) | H2S2O3 + O-Acetyl-L-serine + trdrd → Acetate + Sulfite + L-Cysteine + trdox | cytosol | 4.2.99.8, 2.5.1.47, 2.5.1.49 | - | -
rxn05778 | NADH + NH3 + 2-Oxo acid → H2O + NAD + alpha-Amino acid | cytosol | 1.4.1.1, 1.4.1.2, 1.4.1.3, 1.4.1.4, 1.4.1.5, 1.4.1.7, 1.4.1.8, 1.4.1.9, 1.4.1.10, 1.4.1.12, 1.4.1.15, 1.4.1.19, 1.4.1.20 | - | -
rxn05779 | NADPH + NH3 + 2-Oxo acid → H2O + NADP + alpha-Amino acid | cytosol | 1.4.1.1, 1.4.1.2, 1.4.1.3, 1.4.1.4, 1.4.1.5, 1.4.1.7, 1.4.1.8, 1.4.1.9, 1.4.1.10, 1.4.1.12, 1.4.1.15, 1.4.1.19, 1.4.1.20 | - | -
rxn05872: Secondary_alcohol:NAD+ oxidoreductase | NADH + H+ + Ketone → NAD + Secondary alcohol | cytosol | 1.1.1.1 | - | -
rxn05927: Dethiobiotin:sulfur sulfurtransferase | 2 S-Adenosyl-L-methionine + S + Dethiobiotin → 2 L-Methionine + BIOT + 2 5'-Deoxyadenosine | cytosol | 2.8.1.6 | - | -
rxn06768: Formate acetyltransferase-glycine | S-Adenosyl-L-methionine + Dihydroflavodoxin + [Formate C-acetyltransferase]-glycine ⇌ L-Methionine + 5'-Deoxyadenosine + Flavodoxin semiquinone + [Formate C-acetyltransferase]-glycin-2-yl radical | cytosol | 1.97.1.4 | - | -
rxn05934: L-Histidinal:NAD+ oxidoreductase | 2 NADH + H+ + L-Histidine → H2O + 2 NAD + L-Histidinal | cytosol | 1.1.1.23 | - | -
rxn05962: 2-Lysophosphatidylcholine acylhydrolase | 2 H2O + Lecithin → 2 Carboxylic acid + 2 H+ + Glycerophosphocholine | cytosol | 3.1.1.5 | - | -
rxn05994: acyl-[acyl-carrier-protein]:NAD+ oxidoreductase | NADH + H+ + trans-2,3-Dehydroacyl-[acyl-carrier protein] → NAD + Acyl-[acyl-carrier protein] | cytosol | 1.3.1.9 | - | -
rxn05995: Acyl-[acyl-carrier protein]:NADP+ oxidoreductase (A-specific) | NADPH + H+ + trans-2,3-Dehydroacyl-[acyl-carrier protein] → NADP + Acyl-[acyl-carrier protein] | cytosol | 1.3.1.10, 1.3.1.39 | - | -
rxn06108: NADH:ubiquinone oxidoreductase | NADH + H+ + Q → NAD + QH2 | cytosol | 1.6.5.3 | - | -
rxn06285 | S-Adenosyl-L-methionine + DNA adenine → S-Adenosyl-homocysteine + H+ + DNA 6-methylaminopurine | cytosol | 2.1.1.72 | - | -
rxn06298: tRNA-uridine uracilmutase | tRNA uridine → tRNA pseudouridine | cytosol | 5.4.99.12 | - | -
rxn06394 | H2O + GM3 → Neu5Ac + LacCer | cytosol | 3.2.1.18 | - | -
rxn06453: UDP-alpha-D-glucose:glycogenin alpha-D-glucosyltransferase | UDP-glucose + Glycogenin ⇌ UDP + alpha-D-Glucosylglycogenin | cytosol | 2.4.1.186 | - | -
rxn06485: tRNA-guanine:queuine tRNA-ribosyltransferase | Base Q + tRNA guanine → H+ + Guanine + tRNA queuine | cytosol | 2.4.2.29 | - | -
rxn06584: S-(2-Hydroxyacyl)glutathione hydrolase | H2O + S-(2-Hydroxyacyl)glutathione → GSH + 2-Hydroxy carboxylate | cytosol | 3.1.2.6 | - | -
rxn08171: arsenate reductase | 2 GSH + 2 H+ + Arsenate ⇌ H2O + Oxidized glutathione + Arsenite | cytosol | 1.20.4.1 | - | -
rxn06624: Aminoacyl-tRNA aminoacylhydrolase | H2O + N-Substituted aminoacyl-tRNA → H+ + tRNA + N-Substituted amino acid | cytosol | 3.1.1.29 | - | -
rxn06648: 2'-Deoxyribonucleoside triphosphate:oxydized-thioredoxin | Ribonucleoside triphosphate + trdrd → H2O + 2'-Deoxyribonucleoside triphosphate + trdox | cytosol | 1.17.4.2 | - | -
rxn06709: UDP-N-acetyl-D-glucosamine:N-acetyl-D-glucosaminyl diphosphodolichol | UDP-N-acetylglucosamine + N-Acetyl-D-glucosaminyldiphosphodolichol ⇌ UDP + Chitobiosyldiphosphodolichol | cytosol | 2.4.1.141 | - | -
rxn06752 | H2O + GM2 → Neu5Ac + GA2 | cytosol | 3.2.1.18 | - | -
rxn02495: beta-D-Galactosyl-1,4-beta-D-glucosylceramide | H2O + GA2 → N-Acetyl-D-chondrosamine + LacCer | cytosol | 3.2.1.52 | - | -
rxn06760 | H2O + GD1a → Neu5Ac + GM1 | cytosol | 3.2.1.18 | - | -
rxn06823: Cyanoglycoside glucohydrolase | H2O + Cyanoglycoside → D-Glucose + Cyanohydrin | cytosol | 3.2.1.21 | - | -
rxn06889 | cis-3-Chloro-2-propene-1-ol → 2 H+ + cis-3-Chloroallyl aldehyde | cytosol | 1.1.1.1 | - | -
rxn06947: Formyl-L-methionyl peptide amidohydrolase | H2O + Formyl-L-methionyl peptide ⇌ Formate + H+ + Methionyl peptide | cytosol | 3.5.1.88 | - | -
rxn06958: rubredoxin:superoxide oxidoreductase | 2 H+ + O2- + Reduced rubredoxin ⇌ H2O2 + Oxidized rubredoxin | cytosol | 1.15.1.2 | - | -
rxn07056 | H2O + Amide → NH3 + Carboxylic acid | cytosol | 3.5.1.1, 3.5.1.2, 3.5.1.3, 3.5.1.4, 3.5.1.5, 3.5.1.6, 3.5.1.12, 3.5.1.19, 3.5.1.20, 3.5.1.29, 3.5.1.30, 3.5.1.35, 3.5.1.38, 3.5.1.42, 3.5.1.43, 3.5.1.44 | - | -
rxn07846 | 2 GTP ⇌ 2 PPi + cdiGMP | cytosol | 4.6.1.- | - | -
rxn07987: 3-oxoacyl-[acyl-carrier-protein] reductase (n-C12:1) | NADPH + H+ + 3-oxo-cis-dodec-5-enoyl-[acyl-carrier protein] → NADP + (R)-3-hydroxy-cis-dodec-5-enoyl-[acyl-carrier protein] | cytosol | 1.1.1.100 | - | -
rxn07989: 3-oxoacyl-[acyl-carrier-protein] reductase (n-C14:1) | NADPH + H+ + 3-oxo-cis-myristol-7-eoyl-[acyl-carrier protein] → NADP + (R)-3-hydroxy-cis-myristol-7-eoyl-[acyl-carrier protein] | cytosol | 1.1.1.100 | - | -
rxn07991: 3-oxoacyl-[acyl-carrier-protein] reductase (n-C16:1) | NADPH + H+ + 3-oxo-cis-palm-9-eoyl-[acyl-carrier protein] → NADP + (R)-3-hydroxy-cis-palm-9-eoyl-[acyl-carrier protein] | cytosol | 1.1.1.100 | - | -
rxn07992: 3-oxoacyl-[acyl-carrier-protein] reductase (n-C18:0) | NADPH + H+ + 3-Oxooctadecanoyl-[acyl-carrier protein] → NADP + R-3-Hydroxyoctadecanoyl-acyl-carrierprotein- | cytosol | 1.1.1.100 | - | -
rxn07993: 3-oxoacyl-[acyl-carrier-protein] reductase (n-C18:1) | NADPH + H+ + 3-oxo-cis-vacc-11-enoyl-[acyl-carrier protein] → NADP + (R)-3-hydroxy-cis-vacc-11-enoyl-[acyl-carrier protein] | cytosol | 1.1.1.100 | - | -
rxn07994: 3-oxoacyl-[acyl-carrier-protein] reductase (n-C4:0) | NADPH + H+ + Acetoacetyl-ACP → NADP + (R)-3-Hydroxyacyl-[acyl-carrier protein] | cytosol | 1.1.1.100 | - | -
rxn08025: Arbutin 6-phosphate glucohydrolase | H2O + Arbutin-6P → D-glucose-6-phosphate + Quinol | cytosol | 3.2.1.86 | - | -
rxn08180: Biotin synthase | S-Adenosyl-L-methionine + S + Dethiobiotin → L-Methionine + H+ + BIOT + 5'-Deoxyadenosine | cytosol | 2.8.1.6 | - | -
rxn08294: diacylglycerol kinase (n-C12:0) | ATP + 1,2-Diacyl-sn-glycerol didodecanoyl → ADP + 1,2-didodecanoyl-sn-glycerol 3-phosphate | cytosol | 2.7.1.107 | - | -
rxn08295: diacylglycerol kinase (n-C14:0) | ATP + 1,2-Diacyl-sn-glycerol ditetradecanoyl → ADP + 1,2-ditetradecanoyl-sn-glycerol 3-phosphate | cytosol | 2.7.1.107 | - | -
rxn08296: diacylglycerol kinase (n-C14:1) | ATP + 1,2-Diacyl-sn-glycerol ditetradec-7-enoyl → ADP + 1,2-ditetradec-7-enoyl-sn-glycerol 3-phosphate | cytosol | 2.7.1.107 | - | -
rxn08297: diacylglycerol kinase (n-C16:0) | ATP + 1,2-Diacyl-sn-glycerol dihexadecanoyl → ADP + 1,2-dihexadecanoyl-sn-glycerol 3-phosphate | cytosol | 2.7.1.107 | - | -
rxn08298: diacylglycerol kinase (n-C16:1) | ATP + 1,2-Diacyl-sn-glycerol dihexadec-9-enoyl → ADP + 1,2-dihexadec-9-enoyl-sn-glycerol 3-phosphate | cytosol | 2.7.1.107 | - | -
rxn08299: diacylglycerol kinase (n-C18:0) | ATP + 1,2-Diacyl-sn-glycerol dioctadecanoyl → ADP + 1,2-dioctadecanoyl-sn-glycerol 3-phosphate | cytosol | 2.7.1.107 | - | -
rxn08300: diacylglycerol kinase (n-C18:1) | ATP + 1,2-Diacyl-sn-glycerol dioctadec-11-enoyl → ADP + 1,2-dioctadec-11-enoyl-sn-glycerol 3-phosphate | cytosol | 2.7.1.107 | - | -
rxn08386: enoyl-[acyl-carrier-protein] reductase (NADH) (n-C12:1) | NADH + H+ + trans-3-cis-5-dodecenoyl-[acyl-carrier protein] → NAD + cis-dodec-5-enoyl-[acyl-carrier protein] | cytosol | 1.3.1.9 | - | -
rxn08387: enoyl-[acyl-carrier-protein] reductase (NADPH) (n-C12:1) | NADPH + H+ + trans-3-cis-5-dodecenoyl-[acyl-carrier protein] → NADP + cis-dodec-5-enoyl-[acyl-carrier protein] | cytosol | 1.3.1.10 | - | -
rxn08390: enoyl-[acyl-carrier-protein] reductase (NADH) (n-C14:1) | NADH + H+ + trans-3-cis-7-myristoleoyl-[acyl-carrier protein] → NAD + Tetradecenoyl-ACP | cytosol | 1.3.1.9 | - | -
rxn08435: fatty-acyl-ACP hydrolase | H2O + Tetradecenoyl-ACP → H+ + ACP + tetradecenoate | cytosol | 3.1.2.14 | - | -
rxn08391: enoyl-[acyl-carrier-protein] reductase (NADPH) (n-C14:1) | NADPH + H+ + trans-3-cis-7-myristoleoyl-[acyl-carrier protein] → NADP + Tetradecenoyl-ACP | cytosol | 1.3.1.10 | - | -
rxn08394: enoyl-[acyl-carrier-protein] reductase (NADH) (n-C16:1) | NADH + H+ + trans-3-cis-9-palmitoleoyl-[acyl-carrier protein] → NAD + Hexadecenoyl-ACP | cytosol | 1.3.1.9 | - | -
rxn08437: fatty-acyl-ACP hydrolase | H2O + Hexadecenoyl-ACP → H+ + ACP + hexadecenoate | cytosol | 3.1.2.14 | - | -
rxn08395: enoyl-[acyl-carrier-protein] reductase (NADPH) (n-C16:1) | NADPH + H+ + trans-3-cis-9-palmitoleoyl-[acyl-carrier protein] → NADP + Hexadecenoyl-ACP | cytosol | 1.3.1.10 | - | -
rxn08396: enoyl-[acyl-carrier-protein] reductase (NADH) (n-C18:0) | NADH + H+ + trans-octadec-2-enoyl-[acyl-carrier protein] → NAD + Octadecanoyl-ACP | cytosol | 1.3.1.9 | - | -
rxn08397: enoyl-[acyl-carrier-protein] reductase (NADPH) (n-C18:0) | NADPH + H+ + trans-octadec-2-enoyl-[acyl-carrier protein] → NADP + Octadecanoyl-ACP | cytosol | 1.3.1.10 | - | -
rxn08398: enoyl-[acyl-carrier-protein] reductase (NADH) (n-C18:1) | NADH + H+ + trans-3-cis-11-vacceoyl-[acyl-carrier protein] → NAD + Octadecenoyl-ACP | cytosol | 1.3.1.9 | - | -
rxn09455: fatty-acyl-ACP hydrolase | H2O + Octadecenoyl-ACP → H+ + ACP + octadecenoate | cytosol | 3.1.2.14 | - | -
rxn08399: enoyl-[acyl-carrier-protein] reductase (NADPH) (n-C18:1) | NADPH + H+ + trans-3-cis-11-vacceoyl-[acyl-carrier protein] → NADP + Octadecenoyl-ACP | cytosol | 1.3.1.10 | - | -
rxn08448: fatty-acid-CoA ligase (decanoate transport via vectoral Co-A coupling) | ATP + CoA + H+ + Decanoate → PPi + AMP + Decanoyl-CoA | cytosol | 6.2.1.3 | - | -
rxn08456: fatty-acid-CoA ligase (hexanoate transport via vectoral Co-A coupling) | ATP + CoA + H+ + Hexanoate → PPi + AMP + Hexanoyl-CoA | cytosol | 6.2.1.3 | - | -
rxn08457: fatty-acid-CoA ligase (octanoate transport via vectoral Co-A coupling) | ATP + CoA + H+ + octanoate → PPi + AMP + Octanoyl-CoA | cytosol | 6.2.1.3 | - | -
rxn08668: Glycerophosphodiester phosphodiesterase (Glycerophosphoserine) | H2O + Glycerophosphoserine → L-Serine + Glycerol-3-phosphate | cytosol | 3.1.4.46 | - | -
rxn08803: Lysophospholipase L1 (2-acylglycerophosphoethanolamine, n-C12:0) (periplasm) | H2O + 1-Acyl-sn-glycero-3-phosphoethanolamine dodecanoyl → H+ + Glycerophosphoethanolamine + ddca | cytosol | 3.1.1.5 | - | -
rxn08804: Lysophospholipase L1 (2-acylglycerophosphoethanolamine, n-C14:0) (periplasm) | H2O + 1-Acyl-sn-glycero-3-phosphoethanolamine tetradecanoyl → H+ + Glycerophosphoethanolamine + Myristic acid | cytosol | 3.1.1.5 | - | -
rxn08805: Lysophospholipase L1 (2-acylglycerophosphoethanolamine, n-C14:1) (periplasm) | H2O + 1-Acyl-sn-glycero-3-phosphoethanolamine tetradec-7-enoyl → H+ + Glycerophosphoethanolamine + tetradecenoate | cytosol | 3.1.1.5 | - | -
rxn08806: Lysophospholipase L1 (2-acylglycerophosphoethanolamine, n-C16:0) (periplasm) | H2O + 1-Acyl-sn-glycero-3-phosphoethanolamine hexadecanoyl → H+ + Palmitate + Glycerophosphoethanolamine | cytosol | 3.1.1.5 | - | -
rxn08807: Lysophospholipase L1 (2-acylglycerophosphoethanolamine, n-C16:1) (periplasm) | H2O + 1-Acyl-sn-glycero-3-phosphoethanolamine hexadec-9-enoyl → H+ + Glycerophosphoethanolamine + hexadecenoate | cytosol | 3.1.1.5 | - | -
rxn08808: Lysophospholipase L1 (2-acylglycerophosphoethanolamine, n-C18:0) (periplasm) | H2O + H+ + L-2-Lysophosphatidylethanolamine → Glycerophosphoethanolamine + ocdca | cytosol | 3.1.1.5 | - | -
rxn08809: Lysophospholipase L1 (2-acylglycerophosphoethanolamine, n-C18:1) (periplasm) | H2O + L-2-Lysophosphatidylethanolamine → H+ + Glycerophosphoethanolamine + octadecenoate | cytosol | 3.1.1.5 | - | -
rxn08810: Lysophospholipase L1 (2-acylglycerophosphoglycerol, n-C12:0) (periplasm) | H2O + 1-Acyl-sn-glycero-3-phosphoglycerol dodecanoyl → H+ + ddca + Glycerophosphoglycerol | cytosol | 3.1.1.5 | - | -
rxn08669: Glycerophosphodiester phosphodiesterase (Glycerophosphoglycerol) | H2O + Glycerophosphoglycerol → Glycerol-3-phosphate + Glycerol | cytosol | 3.1.4.46 | - | -
rxn08811: Lysophospholipase L1 (2-acylglycerophosphoglycerol, n-C14:0) (periplasm) | H2O + 1-Acyl-sn-glycero-3-phosphoglycerol tetradecanoyl → H+ + Glycerophosphoglycerol + Myristic acid | cytosol | 3.1.1.5 | - | -
rxn08812: Lysophospholipase L1 (2-acylglycerophosphoglycerol, n-C14:1) (periplasm) | H2O + 1-Acyl-sn-glycero-3-phosphoglycerol tetradec-7-enoyl → H+ + Glycerophosphoglycerol + tetradecenoate | cytosol | 3.1.1.5 | - | -
rxn08813: Lysophospholipase L1 (2-acylglycerophosphoglycerol, n-C16:0) (periplasm) | H2O + 1-Acyl-sn-glycero-3-phosphoglycerol hexadecanoyl → H+ + Palmitate + Glycerophosphoglycerol | cytosol | 3.1.1.5 | - | -
rxn08814: Lysophospholipase L1 (2-acylglycerophosphoglycerol, n-C16:1) (periplasm) | H2O + 1-Acyl-sn-glycero-3-phosphoglycerol hexadec-9-enoyl → H+ + Glycerophosphoglycerol + hexadecenoate | cytosol | 3.1.1.5 | - | -
rxn08815: Lysophospholipase L1 (2-acylglycerophosphoglycerol, n-C18:0) (periplasm) | H2O + 1-Acyl-sn-glycero-3-phosphoglycerol octadecanoyl → H+ + ocdca + Glycerophosphoglycerol | cytosol | 3.1.1.5 | - | -
rxn08816: Lysophospholipase L1 (2-acylglycerophosphoglycerol, n-C18:1) (periplasm) | H2O + 1-Acyl-sn-glycero-3-phosphoglycerol octadec-11-enoyl → H+ + Glycerophosphoglycerol + octadecenoate | cytosol | 3.1.1.5 | - | -
rxn08817: Lysophospholipase L2 (2-acylglycerophosphotidate, n-C12:0) | H2O + 2-dodecanoyl-sn-glycerol 3-phosphate → H+ + Glycerol-3-phosphate + ddca | cytosol | 3.1.1.5 | - | -
rxn08818: Lysophospholipase L2 (2-acylglycerophosphotidate, n-C14:0) | H2O + 2-tetradecanoyl-sn-glycerol 3-phosphate → H+ + Glycerol-3-phosphate + Myristic acid | cytosol | 3.1.1.5 | - | -
rxn08819: Lysophospholipase L2 (2-acylglycerophosphotidate, n-C14:1) | H2O + 2-tetradec-7-enoyl-sn-glycerol 3-phosphate → H+ + Glycerol-3-phosphate + tetradecenoate | cytosol | 3.1.1.5 | - | -
rxn08820: Lysophospholipase L2 (2-acylglycerophosphotidate, n-C16:0) | H2O + 2-hexadecanoyl-sn-glycerol 3-phosphate → H+ + Glycerol-3-phosphate + Palmitate | cytosol | 3.1.1.5 | - | -
rxn08821: Lysophospholipase L2 (2-acylglycerophosphotidate, n-C16:1) | H2O + 2-hexadec-9-enoyl-sn-glycerol 3-phosphate → H+ + Glycerol-3-phosphate + hexadecenoate | cytosol | 3.1.1.5 | - | -
rxn08822: Lysophospholipase L2 (2-acylglycerophosphotidate, n-C18:0) | H2O + 2-octadecanoyl-sn-glycerol 3-phosphate → H+ + Glycerol-3-phosphate + ocdca | cytosol | 3.1.1.5 | - | -
rxn08823: Lysophospholipase L2 (2-acylglycerophosphotidate, n-C18:1) | H2O + 2-octadec-11-enoyl-sn-glycerol 3-phosphate → H+ + Glycerol-3-phosphate + octadecenoate | cytosol | 3.1.1.5 | - | -
rxn08838: Lysophospholipase L2 (2-acylglycerophosphoethanolamine, n-C12:0) | H2O + 2-Acyl-sn-glycero-3-phosphoethanolamine dodecanoyl → H+ + Glycerophosphoethanolamine + ddca | cytosol | 3.1.1.5 | - | -
rxn08839: Lysophospholipase L2 (2-acylglycerophosphoethanolamine, n-C14:0) | H2O + 2-Acyl-sn-glycero-3-phosphoethanolamine tetradecanoyl → H+ + Glycerophosphoethanolamine + Myristic acid | cytosol | 3.1.1.5 | - | -
rxn08840: Lysophospholipase L2 (2-acylglycerophosphoethanolamine, n-C14:1) | H2O + 2-Acyl-sn-glycero-3-phosphoethanolamine tetradec-7-enoyl → H+ + Glycerophosphoethanolamine + tetradecenoate | cytosol | 3.1.1.5 | - | -
rxn08841: Lysophospholipase L2 (2-acylglycerophosphoethanolamine, n-C16:0) | H2O + 2-Acyl-sn-glycero-3-phosphoethanolamine (n-C16:0) → H+ + Palmitate + Glycerophosphoethanolamine | cytosol | 3.1.1.5 | - | -
rxn08842: Lysophospholipase L2 (2-acylglycerophosphoethanolamine, n-C16:1) | H2O + 2-Acyl-sn-glycero-3-phosphoethanolamine hexadec-9-enoyl → H+ + Glycerophosphoethanolamine + hexadecenoate | cytosol | 3.1.1.5 | - | -
rxn08843: Lysophospholipase L2 (2-acylglycerophosphoethanolamine, n-C18:0) | H2O + 2-Acyl-sn-glycero-3-phosphoethanolamine (n-C18:0) → H+ + Glycerophosphoethanolamine + ocdca | cytosol | 3.1.1.5 | - | -
rxn08844: Lysophospholipase L2 (2-acylglycerophosphoethanolamine, n-C18:1) | H2O + 2-Acyl-sn-glycero-3-phosphoethanolamine octadec-11-enoyl → H+ + Glycerophosphoethanolamine + octadecenoate | cytosol | 3.1.1.5 | - | -
rxn08845: Lysophospholipase L2 (2-acylglycerophosphoglycerol, n-C12:0) | H2O + 2-Acyl-sn-glycero-3-phosphoglycerol dodecanoyl → H+ + ddca + Glycerophosphoglycerol | cytosol | 3.1.1.5 | - | -
rxn08846: Lysophospholipase L2 (2-acylglycerophosphoglycerol, n-C14:0) | H2O + 2-Acyl-sn-glycero-3-phosphoglycerol tetradecanoyl → H+ + Glycerophosphoglycerol + Myristic acid | cytosol | 3.1.1.5 | - | -
rxn08847: Lysophospholipase L2 (2-acylglycerophosphoglycerol, n-C14:1) | H2O + 2-Acyl-sn-glycero-3-phosphoglycerol tetradec-7-enoyl → H+ + Glycerophosphoglycerol + tetradecenoate | cytosol | 3.1.1.5 | - | -
rxn08848: Lysophospholipase L2 (2-acylglycerophosphoglycerol, n-C16:0) | H2O + 2-Acyl-sn-glycero-3-phosphoglycerol hexadecanoyl → H+ + Palmitate + Glycerophosphoglycerol | cytosol | 3.1.1.5 | - | -
rxn08849: Lysophospholipase L2 (2-acylglycerophosphoglycerol, n-C16:1) | H2O + 2-Acyl-sn-glycero-3-phosphoglycerol hexadec-9-enoyl → H+ + Glycerophosphoglycerol + hexadecenoate | cytosol | 3.1.1.5 | - | -
rxn08850: Lysophospholipase L2 (2-acylglycerophosphoglycerol, n-C18:0) | H2O + 2-Acyl-sn-glycero-3-phosphoglycerol octadecanoyl → H+ + ocdca + Glycerophosphoglycerol | cytosol | 3.1.1.5 | - | -
rxn08851: Lysophospholipase L2 (2-acylglycerophosphoglycerol, n-C18:1) | H2O + 2-Acyl-sn-glycero-3-phosphoglycerol octadec-11-enoyl → H+ + Glycerophosphoglycerol + octadecenoate | cytosol | 3.1.1.5 | - | -
rxn08857: Lysyl-tRNA synthetase | ATP + L-Lysine + H+ + tRNA(Lys) → PPi + AMP + L-Lysine-tRNA (Lys) | cytosol | 6.1.1.6 | - | -
rxn08926: murein L,D-carboxypeptidase (murein5px4p) (periplasm) | H2O + two disacharide linked murein units, pentapeptide crosslinked tetrapeptide (A2pm->D-ala) (middle of chain) ⇌ Ala-Ala + two disacharide linked murein units, tripeptide crosslinked tetrapeptide (A2pm->D-ala) (middle of chain) | cytosol | 3.4.17.13 | - | -
rxn08928: murein L,D-carboxypeptidase (murein5p5p) (periplasm) | H2O + two linked disacharide pentapeptide murein units (uncrosslinked, middle of chain) ⇌ Ala-Ala + two linked disacharide pentapeptide and tripeptide murein units (uncrosslinked, middle of chain) | cytosol | 3.4.17.13 | - | -
rxn09010: 5'-nucleotidase (dIMP) | H2O + dIMP → Phosphate + H+ + Deoxyinosine | cytosol | 3.1.3.5 | - | -
rxn09016: Nucleoside triphosphate tripolyhydrolase | H2O + GTP → H+ + Guanosine + Triphosphate | cytosol | 3.1.5.1 | - | -
rxn09176: polyphosphate kinase | ATP + Phosphate + H+ ⇌ ADP + PPi | cytosol | 2.7.4.1 | - | -
rxn09341: UDP-N-acetyl-D-glucosamine pyrophosphohydrolase (periplasm) | H2O + UDP-N-acetylglucosamine → UMP + N-Acetyl-D-glucosamine1-phosphate | cytosol | 3.6.1.45 | - | -
rxn09348: UDPgalactose pyrophosphohydrolase | H2O + UDP-galactose → UMP + D-Galactose 1-phosphate | cytosol | 3.6.1.45 | - | -
rxn09355: UDP-D-glucuronate pyrophosphohydrolase (periplasm) | H2O + UDPglucuronate → UMP + D-Glucuronate 1-phosphate | cytosol | 3.6.1.45 | - | -
rxn09395: L-sorbitol dehydrogenase (L-sorbose-producing) | NADH + H+ + L-Sorbose → NAD + D-Gulitol | cytosol | 1.1.1.14 | - | -
rxn09399: 1,4-alpha-glucan branching enzyme | Amylose ⇌ Glycogen | cytosol | 2.4.1.18 | - | -
rxn05740: cpd00155 phosphorylase | Phosphate + H+ + Glycogen ⇌ Glucose-1-phosphate + glycogen(n-1) | cytosol | 2.4.1.1 | - | -
rxn10363: glycogen phosphorylase | Phosphate + H+ + branching glycogen ⇌ Glucose-1-phosphate + glycogen(n-1)branch | cytosol | 2.4.1.1 | - | -
rxn09398: glycogen synthase (UDPGlc) | UDP-glucose + glycogen(n-1) ⇌ UDP + Glycogen | cytosol | 2.4.1.11 | - | -
rxn08605: 1,4-alpha-glucan branching enzyme (glycogen -> bglycogen) | Glycogen ⇌ branching glycogen | cytosol | 2.4.1.18 | - | -
rxn09445: fatty-acid--CoA ligase (n-C26:0), peroxisomal | ATP + CoA + H+ + hexacosanoate → PPi + AMP + Hexacosanoyl-CoA | cytosol | 6.2.1.3 | - | -
rxn09446: fatty-acid--CoA ligase (n-C24:0), peroxisomal | ATP + CoA + H+ + tetracosanoate → PPi + AMP + Lignoceroyl-CoA | cytosol | 6.2.1.3 | - | -
rxn09454: fatty-acyl-ACP hydrolase | H2O + Octadecynoyl-ACP → H+ + ACP + octadecynoate | cytosol | 3.1.2.14 | - | -
rxn09447: fatty-acid--CoA ligase (octadecynoate) | ATP + CoA + H+ + octadecynoate → PPi + AMP + Octadecynoyl-CoA | cytosol | 6.2.1.3 | - | -
rxn09523: NADH dehydrogenase, mitochondrial | NADH + H+ + Ubiquinone-6 → NAD + Ubiquinol-6 | cytosol | 1.6.99.3 | - | -
rxn09531: biotin synthase | S + Dethiobiotin → 2 H+ + BIOT | cytosol | 2.8.1.6 | - | -
rxn09633: 4-amino-5-hydroxymethyl-2-methylpyrimidine synthetase | AIR → Phosphate + Glycolaldehyde + Toxopyrimidine | cytosol | - | - | -
rxn09952: alpha-amylase | Starch ⇌ Dextrin | cytosol | 3.2.1.1 | - | -
rxn09992: Salicin 6-phosphate glucohydrolase | H2O + Salicin-6P → D-glucose-6-phosphate + Saligenin | cytosol | 3.2.1.86 | - | -
rxn10019: fatty-acid--CoA ligase (Iso-C16:1) | ATP + CoA + Fatty acid (Iso-C16:1) → PPi + AMP + Iso-C16:1 CoA | cytosol | 6.2.1.3 | - | -
rxn10020: fatty-acid--CoA ligase (anteiso-C17:1) | ATP + CoA + Fatty acid (Anteiso-C17:1) → PPi + AMP + Anteiso-C17:1 CoA | cytosol | 6.2.1.3 | - | -
rxn10021: fatty-acid--CoA ligase (Iso-C17:1) | ATP + CoA + Fatty acid (Iso-C17:1) → PPi + AMP + Iso-C17:1 CoA | cytosol | 6.2.1.3 | - | -
rxn10060: NAD kinase (dTTP) | NAD + TTP → NADP + dTDP | cytosol | 2.7.1.23 | - | -
rxn10192: CDP-glycerol:poly(glycerophosphate) glycerophosphotransferase | 45 CDPglycerol + N-Acetyl-beta-D-mannosaminyl-1,4-N-acetyl-D- glucosaminyldiphosphoundecaprenol → 45 CMP + Prenol-45n teichoic acid | cytosol | 2.7.8.12 | - | -
rxn10194: Teichoic acid (unsubstituted) export | Prenol-45n teichoic acid + Peptidoglycan polymer (n-1 subunits) → Undecaprenylphosphate + glycerol teichoic acid (n=45), linked, unsubstituted | cytosol | 3.6.3.40 | - | -
rxn10196: Teichoic acid (D-alanine substituted) export | Prenol-45n teichoic acid-alanine substituted + Peptidoglycan polymer (n-1 subunits) → Undecaprenylphosphate + glycerol teichoic acid (n=45), linked, D-ala substituted | cytosol | 3.6.3.40 | - | -
rxn10253: isoheptadecanoyl-Diacylglycerol kinase | ATP + 1,2-Diisoheptadecanoyl-sn-glycerol → ADP + 1,2-diisoheptadecanoyl-sn-glycerol 3-phosphate | cytosol | 2.7.1.107 | - | -
rxn10254: anteisoheptadecanoyl-Diacylglycerol kinase | ATP + 1,2-Dianteisoheptadecanoyl-sn-glycerol → ADP + 1,2-dianteisoheptadecanoyl-sn-glycerol 3-phosphate | cytosol | 2.7.1.107 | - | -
rxn10255: isotetradecanoyl-Diacylglycerol kinase | ATP + 1,2-Diisotetradecanoyl-sn-glycerol → ADP + 1,2-diisotetradecanoyl-sn-glycerol 3-phosphate | cytosol | 2.7.1.107 | - | -
rxn10256: isopentadecanoyl-Diacylglycerol kinase | ATP + 1,2-Diisopentadecanoyl-sn-glycerol → ADP + 1,2-diisopentadecanoyl-sn-glycerol 3-phosphate | cytosol | 2.7.1.107 | - | -
rxn10257: anteisopentadecanoyl-Diacylglycerol kinase | ATP + 1,2-Dianteisopentadecanoyl-sn-glycerol → ADP + 1,2-dianteisopentadecanoyl-sn-glycerol 3-phosphate | cytosol | 2.7.1.107 | - | -
rxn10258: isohexadecanoyl-Diacylglycerol kinase | ATP + 1,2-Diisohexadecanoyl-sn-glycerol → ADP + 1,2-diisohexadecanoyl-sn-glycerol 3-phosphate | cytosol | 2.7.1.107 | - | -
rxn10289: palmitoyl-lipoteichoic acid synthesis (n=24), linked, unsubstituted | 24 CDPglycerol + Diglucosyl-1,2 dipalmitoylglycerol → 24 CMP + Palmitoyllipoteichoic acid (n=24), linked, unsubstituted | cytosol | 2.7.8.12 | - | -
rxn10290: myristoyl-lipoteichoic acid synthesis (n=24), linked, unsubstituted | 24 CDPglycerol + Diglucosyl-1,2 dimyristoylglycerol → 24 CMP + Myristoyllipoteichoic acid (n=24), linked, unsubstituted | cytosol | 2.7.8.12 | - | -
rxn10291: stearoyl-lipoteichoic acid synthesis (n=24), linked, unsubstituted | 24 CDPglycerol + Diglucosyl-1,2 distearoylglycerol → 24 CMP + Stearoyllipoteichoic acid (n=24), linked, unsubstituted | cytosol | 2.7.8.12 | - | -
rxn10292: isoheptadecanoyl-lipoteichoic acid synthesis (n=24), linked, unsubstituted | 24 CDPglycerol + Diglucosyl-1,2 diisoheptadecanoylglycerol → 24 CMP + Isoheptadecanoyllipoteichoic acid (n=24), linked, unsubstituted | cytosol | 2.7.8.12 | - | -
rxn10293: anteisoheptadecanoyl-lipoteichoic acid synthesis (n=24), linked, unsubstituted | 24 CDPglycerol + Diglucosyl-1,2 dianteisoheptadecanoylglycerol → 24 CMP + Anteisoheptadecanoyllipoteichoic acid (n=24), linked, unsubstituted | cytosol | 2.7.8.12 | - | -
rxn10294: isotetradecanoyl-lipoteichoic acid synthesis (n=24), linked, unsubstituted | 24 CDPglycerol + Diglucosyl-1,2 diisotetradecanoylglycerol → 24 CMP + Isotetradecanoyllipoteichoic acid (n=24), linked, unsubstituted | cytosol | 2.7.8.12 | - | -
rxn10295: isopentadecanoyl-lipoteichoic acid synthesis (n=24), linked, unsubstituted | 24 CDPglycerol + Diglucosyl-1,2 diisopentadecanoylglycerol → 24 CMP + Isopentadecanoyllipoteichoic acid (n=24), linked, unsubstituted | cytosol | 2.7.8.12 | - | -
rxn10296: anteisopentadecanoyl-lipoteichoic acid synthesis (n=24), linked, unsubstituted | 24 CDPglycerol + Diglucosyl-1,2 dianteisopentadecanoylglycerol → 24 CMP + Anteisopentadecanoyllipoteichoic acid (n=24), linked, unsubstituted | cytosol | 2.7.8.12 | - | -
rxn10297: isohexadecanoyl-lipoteichoic acid synthesis (n=24), linked, unsubstituted | 24 CDPglycerol + Diglucosyl-1,2 diisohexadecanoylglycerol → 24 CMP + Isohexadecanoyllipoteichoic acid (n=24), linked, unsubstituted | cytosol | 2.7.8.12 | - | -
rxn10404: fatty-acid--CoA ligase (Iso-C14:0) | ATP + CoA + H+ + fa1 → PPi + AMP + Iso-C14:0 CoA | cytosol | 6.2.1.3 | - | -
rxn10405: fatty-acid--CoA ligase (anteiso-C15:0) | ATP + CoA + H+ + fa4 → PPi + AMP + Anteiso-C15:0 CoA | cytosol | 6.2.1.3 | - | -
rxn10406: fatty-acid--CoA ligase (Iso-C15:0) | ATP + CoA + H+ + fa3 → PPi + AMP + Iso-C15:0 CoA | cytosol | 6.2.1.3 | - | -
rxn10407: fatty-acid--CoA ligase (Iso-C16:0) | ATP + CoA + H+ + fa6 → PPi + AMP + Iso-C16:0 CoA | cytosol | 6.2.1.3 | - | -
rxn10408: fatty-acid--CoA ligase (anteiso-C17:0) | ATP + CoA + H+ + fa12 → PPi + AMP + Anteiso-C17:0 CoA | cytosol | 6.2.1.3 | - | -
rxn10409: fatty-acid--CoA ligase (Iso-C17:0) | ATP + CoA + H+ + fa11 → PPi + AMP + Iso-C17:0 CoA | cytosol | 6.2.1.3 | - | -
rxn11548: S-Adenosyl-L-methionine:tRNA (guanine-N1-)-methyltransferase | S-Adenosyl-L-methionine + tRNA guanine → S-Adenosyl-homocysteine + H+ + tRNA containing N1-methylguanine | cytosol | 2.1.1.31 | - | -
rxn11550: S-Adenosyl-L-methionine:tRNA (guanine-N7-)-methyltransferase | S-Adenosyl-L-methionine + tRNA guanine → S-Adenosyl-homocysteine + tRNA containing N7-methylguanine | cytosol | 2.1.1.33 | - | -
rxn11575: GDPmannose:glucomannan 1,4-beta-D-mannosyltransferase | GDP-mannose + Glucomannan ⇌ GDP + Glucomannan longer by one mannose unit | cytosol | 2.4.1.32 | - | -
rxn12218: ferrochelatase | Fe2+ + Protoporphyrin ⇌ Heme + 2 H+ | cytosol | - | - | -
rxn13728: NADH dehydrogenase (methylmenaquinone7 & no proton) | NADH + H+ + methylmenaquinone 7 → NAD + methymenaquinol 7 | cytosol | 1.6.99.3 | - | -
rxn13936: Peptidoglycan subunit synthesis | 2 Undecaprenyl-diphospho-N-acetylmuramoyl--N-acetylglucosamine-L-ala-D-glu-meso-2-6-diaminopimeloyl-D-ala-D-ala → 2 H+ + 2 Bactoprenyl diphosphate + two linked disacharide pentapeptide murein units (uncrosslinked, middle of chain) | cytosol | - | - | -
rxn14093: ATP:N-acetyl-D-hexosamine 1-phosphotransferase | ATP + N-Acetyl-D-hexosamine ⇌ ADP + N-Acetyl-alpha-D-hexosamine 1-phosphate | cytosol | 2.7.1.162 | - | -
rxn14132: [enzyme]-S-sulfanylcysteine:tRNA-uridine sulfurtransferase(ATP-hydrolysing) | ATP + tRNA uridine + C15812 ⇌ PPi + AMP + C15811 + tRNA containing s2U | cytosol | 2.8.1.4 | - | -
rxn03371: AMP,sulfite:(acceptor) oxidoreductase | AMP + Cytochrome c3+ + Selenite → 2 H+ + Cytochrome c2+ + Adenylylselenate | cytosol | 1.8.99.2 | - | -
rxn13994: AMP,sulfite:(acceptor) oxidoreductase | 2 Cytochrome c2+ + Adenylylselenate → AMP + 2 Cytochrome c3+ + Selenite | cytosol | 1.8.99.2 | - | -